Ligand: MSMP
Organism: Sus scrofa

Receptors in cell-cell communication lists:
1. CCR2: listed by ConnectomeDB2025; inferred from the human pair; PMID 28698550